A KEGG organism pathway
Organism: Fusarium keratoplasticum (Eukaryotes > Fungi > Ascomycetes > Sordariomycetes)
Genes are placed on KEGG's reference pathway by orthology. The organism may not use every step.

## Reaction sequence 1
(1) Formaldehyde => Glycerone. D-Xylulose 5-phosphate + Formaldehyde <=> D-Glyceraldehyde 3-phosphate + Glycerone (R01440, EC 2.2.1.3). Catalysed by dihydroxyacetone synthase: NCS57_00827300, NCS57_01204600.
(2) Glycerone => Glycerone phosphate. ATP + Glycerone <=> ADP + Glycerone phosphate (R01011, EC 2.7.1.29). Catalysed by triose/dihydroxyacetone kinase / FAD-AMP lyase (cyclizing): NCS57_00476800, NCS57_00906100, NCS57_01141300.
(3) Glycerone phosphate <=> D-Fructose 1,6-bisphosphate. D-Fructose 1,6-bisphosphate <=> Glycerone phosphate + D-Glyceraldehyde 3-phosphate (R01068, EC 4.1.2.13). Catalysed by fructose-bisphosphate aldolase, class II: NCS57_00469900, NCS57_00833500, NCS57_01204500, NCS57_01258200, NCS57_01390900.
(4) D-Fructose 1,6-bisphosphate => D-Fructose 6-phosphate. D-Fructose 1,6-bisphosphate + H2O <=> D-Fructose 6-phosphate + Orthophosphate (R00762, EC 3.1.3.11). Catalysed by fructose-1,6-bisphosphatase I: NCS57_00297800.

## Reaction sequence 2
(1) 3-Phospho-D-glycerate => 3-Phosphonooxypyruvate. 3-Phospho-D-glycerate + NAD+ <=> 3-Phosphonooxypyruvate + NADH + H+ (R01513, EC 1.1.1.95). Catalysed by D-3-phosphoglycerate dehydrogenase / 2-oxoglutarate reductase: NCS57_00288500, NCS57_01111500.
(2) 3-Phosphonooxypyruvate => O-Phospho-L-serine. O-Phospho-L-serine + 2-Oxoglutarate <=> 3-Phosphonooxypyruvate + L-Glutamate (R04173, EC 2.6.1.52). Catalysed by phosphoserine aminotransferase: NCS57_01161300.
(3) O-Phospho-L-serine => L-Serine. O-Phospho-L-serine + H2O <=> L-Serine + Orthophosphate (R00582, EC 3.1.3.3). Catalysed by phosphoserine phosphatase: NCS57_00420100.

## Further reactions
- Glycine => L-Serine. 5,10-Methylenetetrahydrofolate + Glycine + H2O <=> Tetrahydrofolate + L-Serine (R00945, EC 2.1.2.1). Catalysed by glycine hydroxymethyltransferase: NCS57_00378800, NCS57_00561400, NCS57_00714800.
- L-Serine => Hydroxypyruvate. L-Serine + Glyoxylate <=> Hydroxypyruvate + Glycine (R00588, EC 2.6.1.45). Catalysed by alanine-glyoxylate transaminase / serine-glyoxylate transaminase / serine-pyruvate transaminase: NCS57_00690800.
- 2-Phospho-D-glycerate <=> Phosphoenolpyruvate. 2-Phospho-D-glycerate <=> Phosphoenolpyruvate + H2O (R00658, EC 4.2.1.11). Catalysed by enolase 1/2/3: NCS57_00048500, NCS57_00181000.
- Acetate <=> Acetyl phosphate. ATP + Acetate <=> ADP + Acetyl phosphate (R00315, EC 2.7.2.1). Catalysed by acetate kinase: NCS57_00053900.
- D-Fructose 6-phosphate => D-Fructose 1,6-bisphosphate. ATP + D-Fructose 6-phosphate <=> ADP + D-Fructose 1,6-bisphosphate (R00756, EC 2.7.1.11). Catalysed by 6-phosphofructokinase 1: NCS57_00286200.
- L-Serine => 5,10-Methylenetetrahydromethanopterin. L-Serine + 5,6,7,8-Tetrahydromethanopterin <=> 5,10-Methylenetetrahydromethanopterin + Glycine + H2O (R09099, EC 2.1.2.1). Catalysed by glycine hydroxymethyltransferase: NCS57_00378800, NCS57_00561400, NCS57_00714800.
- 2-Phospho-D-glycerate <=> 3-Phospho-D-glycerate (R01518, EC 5.4.2.12). Catalysed by 2,3-bisphosphoglycerate-independent phosphoglycerate mutase: NCS57_00579100.
- Formate => CO2. Formate + NAD+ <=> H+ + CO2 + NADH (R00519, EC 1.17.1.9). Catalysed by formate dehydrogenase: NCS57_01147700.
- Pyruvate => Phosphoenolpyruvate. ATP + Pyruvate + H2O <=> AMP + Phosphoenolpyruvate + Orthophosphate (R00199, EC 2.7.9.2). Catalysed by pyruvate, water dikinase: NCS57_01217600, NCS57_01297500.
- Formaldehyde <=> S-(Hydroxymethyl)glutathione. Glutathione + Formaldehyde <=> S-(Hydroxymethyl)glutathione (R06982, EC 4.4.1.22). Catalysed by S-(hydroxymethyl)glutathione synthase: NCS57_00704000.
- S-(Hydroxymethyl)glutathione => S-Formylglutathione. S-(Hydroxymethyl)glutathione + NAD+ <=> S-Formylglutathione + NADH + H+ (R06983, EC 1.1.1.284). Catalysed by S-(hydroxymethyl)glutathione dehydrogenase / alcohol dehydrogenase: NCS57_00739300.
- S-Formylglutathione => Formate. S-Formylglutathione + H2O <=> Formate + Glutathione (R00527, EC 3.1.2.12). Catalysed by S-formylglutathione hydrolase: NCS57_00634700.
- Methanol => Formaldehyde. Methanol + Oxygen <=> Formaldehyde + Hydrogen peroxide (R00608, EC 1.1.3.13). Catalysed by alcohol oxidase: NCS57_00463700, NCS57_00951900, NCS57_01103700, NCS57_01191300.

## Other genes on the map
- NCS57_00005400: Acetyl-coenzyme
- NCS57_00117500: Acetyl-coenzyme

The pathway described above: Methane metabolism - Fusarium keratoplasticum
KEGG pathway fkr00680
Class: Metabolism > Energy metabolism

## Modules complete in this genome
- Serine biosynthesis, glycerate-3P => serine (M00020)
- Formaldehyde assimilation, xylulose monophosphate pathway (M00344)
